Ubiquinone biosynthesis in Chionis minor

Class: Cofactor biosynthesis. Proteins placed by automatic annotation (unreviewed entries).

Member: 4-hydroxybenzoate polyprenyltransferase (EC 2.5.1.39). Genes: Ubiad1 (CHIMIN_R13354, A0A7K7F170)
  all-trans-decaprenyl diphosphate + 4-hydroxybenzoate = 4-hydroxy-3-(all-trans-decaprenyl)benzoate + diphosphate [RHEA:44564]
  menadiol + (2E,6E,10E)-geranylgeranyl diphosphate = menaquinol-4 + diphosphate [RHEA:74083]
Other members. Genes: Coq8a (CHIMIN_R09518, A0A7K7F4A3), Coq9 (CHIMIN_R12488, A0A7K7G0S2)
